# Cysteine and methionine metabolism - Bacteroides helcogenes
KEGG pathway bhl00270
Organism: Bacteroides helcogenes (Prokaryotes > Bacteria > Bacteroidota > Bacteroides)
Derived from the reference map by orthology, which does not show that the pathway is active here.
Class: Metabolism > Amino acid metabolism

Cysteine and methionine are sulfur-containing amino acids. Cysteine is synthesized from serine through different pathways in different organism groups. In bacteria and plants, cysteine is converted from serine (via acetylserine) by transfer of hydrogen sulfide. In animals, methionine-derived homocysteine is used as sulfur source and its condensation product with serine (cystathionine) is converted to cysteine. Cysteine is metabolized to pyruvate in multiple routes. Methionine is an essential amino acid, which animals cannot synthesize. In bacteria and plants, methionine is synthesized from aspartate. S-Adenosylmethionine (SAM), synthesized from methionine and ATP, is a methyl group donor in many important transfer reactions including DNA methylation for regulation of gene expression. SAM may also be used to regenerate methionine in the methionine salvage pathway.

Cysteine biosynthesis, serine => cysteine (module M00021, complete in this genome)
1) L-Serine <=> O-Acetyl-L-serine. L-Serine + Acetyl-CoA <=> O-Acetyl-L-serine + CoA (R00586, EC 2.3.1.30). Catalysed by serine O-acetyltransferase: Bache_0784.
2) O-Acetyl-L-serine + Hydrogen sulfide => L-Cysteine. O-Acetyl-L-serine + Hydrogen sulfide <=> L-Cysteine + Acetate (R00897, EC 2.5.1.47). Catalysed by cysteine synthase: Bache_0785, Bache_3166.

Methionine biosynthesis, aspartate => homoserine => methionine (module M00017, partly present)
1) L-Aspartate => 4-Phospho-L-aspartate. ATP + L-Aspartate <=> ADP + 4-Phospho-L-aspartate (R00480, EC 2.7.2.4). Catalysed by aspartate kinase: Bache_1878; bifunctional aspartokinase / homoserine dehydrogenase 1: aspartate kinase (Bache_1164).
2) 4-Phospho-L-aspartate => L-Aspartate 4-semialdehyde. L-Aspartate 4-semialdehyde + Orthophosphate + NADP+ <=> 4-Phospho-L-aspartate + NADPH + H+ (R02291, EC 1.2.1.11). Catalysed by aspartate-semialdehyde dehydrogenase: Bache_0385.
3) L-Aspartate 4-semialdehyde <=> L-Homoserine. L-Homoserine + NAD+ <=> L-Aspartate 4-semialdehyde + NADH + H+ (R01773, EC 1.1.1.3). Catalysed by bifunctional aspartokinase / homoserine dehydrogenase 1: aspartate kinase. Alternatively: L-Homoserine + NADP+ <=> L-Aspartate 4-semialdehyde + NADPH + H+ (R01775, EC 1.1.1.3). Catalysed by bifunctional aspartokinase / homoserine dehydrogenase 1: aspartate kinase.
4) L-Homoserine <=> O-Succinyl-L-homoserine. Succinyl-CoA + L-Homoserine <=> CoA + O-Succinyl-L-homoserine (R01777, EC 2.3.1.46). Catalysed by homoserine O-succinyltransferase/O-acetyltransferase: Bache_1156.
5) O-Succinyl-L-homoserine => L-Cystathionine. Reaction R03260. No gene is listed for this step.
6) From the product of step 3: L-Homoserine => O-Phospho-L-homoserine. Reaction R01771. No gene is listed for this step.
7) O-Phospho-L-homoserine => L-Cystathionine. Reaction R13363. No gene is listed for this step.
8) L-Cystathionine => L-Homocysteine. L-Cystathionine + H2O <=> L-Homocysteine + Ammonia + Pyruvate (R01286, EC 4.4.1.13). Catalysed by cysteine-S-conjugate beta-lyase: Bache_3317.
9) L-Homocysteine => L-Methionine. 5-Methyltetrahydrofolate + L-Homocysteine <=> Tetrahydrofolate + L-Methionine (R00946, EC 2.1.1.13). Catalysed by 5-methyltetrahydrofolate--homocysteine methyltransferase: Bache_3009.

Cysteine biosynthesis, methionine => cysteine (module M00609, partly present)
1) L-Methionine => S-Adenosyl-L-methionine. Orthophosphate + Diphosphate + S-Adenosyl-L-methionine <=> ATP + L-Methionine + H2O (R00177, EC 2.5.1.6). Catalysed by S-adenosylmethionine synthetase: Bache_0756.
2) S-Adenosyl-L-methionine => S-Adenosyl-L-homocysteine. Reaction R10404. No gene is listed for this step.
3) S-Adenosyl-L-homocysteine => S-Ribosyl-L-homocysteine. S-Adenosyl-L-homocysteine + H2O <=> S-Ribosyl-L-homocysteine + Adenine (R00194, EC 3.2.2.9). Catalysed by adenosylhomocysteine nucleosidase: Bache_0901, Bache_1574.
4) S-Ribosyl-L-homocysteine => L-Homocysteine. S-Ribosyl-L-homocysteine <=> (S)-4,5-Dihydroxypentane-2,3-dione + L-Homocysteine (R01291, EC 4.4.1.21). Catalysed by S-ribosylhomocysteine lyase: Bache_0902.
5) L-Homocysteine => L-Cystathionine. Reaction R10305. No gene is listed for this step.
6) L-Cystathionine <=> L-Cysteine. Reaction R01001. No gene is listed for this step.

Further reactions
* 5'-Methylthioadenosine => 5-Methylthio-D-ribose. 5'-Methylthioadenosine + H2O <=> Adenine + 5-Methylthio-D-ribose (R01401, EC 3.2.2.9). Catalysed by adenosylhomocysteine nucleosidase: Bache_0901, Bache_1574.
* 5'-Methylthioadenosine => S-Methyl-5-thio-D-ribose 1-phosphate. 5'-Methylthioadenosine + Orthophosphate <=> Adenine + S-Methyl-5-thio-D-ribose 1-phosphate (R01402, EC 2.4.2.28). Catalysed by purine-nucleoside/S-methyl-5'-thioadenosine phosphorylase / adenosine deaminase: Bache_1422.
* Methanethiol => L-Methionine. O-Acetyl-L-homoserine + Methanethiol <=> L-Methionine + Acetate (R00651, EC 2.5.1.49). Catalysed by O-acetylhomoserine (thiol)-lyase: Bache_3027, Bache_3197, Bache_3318.
* L-Homoserine => O-Acetyl-L-homoserine. Acetyl-CoA + L-Homoserine <=> CoA + O-Acetyl-L-homoserine (R01776, EC 2.3.1.31). Catalysed by homoserine O-succinyltransferase/O-acetyltransferase: Bache_1156.
* O-Acetyl-L-homoserine => L-Homocysteine. O-Acetyl-L-homoserine + Hydrogen sulfide <=> L-Homocysteine + Acetate (R01287, EC 2.5.1.49). Catalysed by O-acetylhomoserine (thiol)-lyase: Bache_3027, Bache_3197, Bache_3318.
* O-Acetyl-L-homoserine => L-Homocysteine. O-Acetyl-L-homoserine + Thiosulfate + Thioredoxin + H+ <=> L-Homocysteine + Sulfite + Thioredoxin disulfide + Acetate (R02026). Catalysed by O-acetylhomoserine (thiol)-lyase: Bache_3027, Bache_3197, Bache_3318.
* 2-Oxobutanoate <=> (S)-2-Aminobutanoate. (S)-2-Aminobutanoate + 2-Oxoglutarate <=> 2-Oxobutanoate + L-Glutamate (R10991, EC 2.6.1.42). Catalysed by branched-chain amino acid aminotransferase: Bache_0133.
* L-Cysteine <=> Pyruvate. L-Cysteine + H2O <=> Hydrogen sulfide + Pyruvate + Ammonia (R00782, EC 4.4.1.13). Catalysed by cysteine-S-conjugate beta-lyase: Bache_3317.
* 3-Sulfino-L-alanine => 3-Sulfinylpyruvate. 3-Sulfino-L-alanine + 2-Oxoglutarate <=> 3-Sulfinylpyruvate + L-Glutamate (R02619, EC 2.6.1.1). Catalysed by aspartate aminotransferase: Bache_2087, Bache_0214.
* L-Cysteine <=> Mercaptopyruvate. L-Cysteine + 2-Oxoglutarate <=> Mercaptopyruvate + Glutamate (R00896, EC 2.6.1.1). Catalysed by aspartate aminotransferase: Bache_2087, Bache_0214.
* L-Cysteate <=> 3-Sulfopyruvate. L-Cysteate + 2-Oxoglutarate <=> 3-Sulfopyruvate + L-Glutamate (R02433, EC 2.6.1.1). Catalysed by aspartate aminotransferase: Bache_2087, Bache_0214.
* L-Cystine => Thiocysteine. L-Cystine + H2O <=> Pyruvate + Ammonia + Thiocysteine (R02408, EC 4.4.1.13). Catalysed by cysteine-S-conjugate beta-lyase: Bache_3317.
* L-Serine => Dehydroalanine. L-Serine <=> Dehydroalanine + H2O (R00590, EC 4.3.1.17). Catalysed by L-serine dehydratase: Bache_1776.
* O-Phospho-L-serine <=> 3-Phosphonooxypyruvate. O-Phospho-L-serine + 2-Oxoglutarate <=> 3-Phosphonooxypyruvate + L-Glutamate (R04173, EC 2.6.1.52). Catalysed by phosphoserine aminotransferase: Bache_2616.
* 3-Phosphonooxypyruvate <=> 3-Phospho-D-glycerate. 3-Phospho-D-glycerate + NAD+ <=> 3-Phosphonooxypyruvate + NADH + H+ (R01513, EC 1.1.1.95). Catalysed by D-3-phosphoglycerate dehydrogenase / 2-oxoglutarate reductase: Bache_2615.
* O-Phospho-L-serine => L-Cysteine. O-Phospho-L-serine + Hydrogen sulfide <=> L-Cysteine + Orthophosphate (R07274, EC 2.5.1.47). Catalysed by cysteine synthase: Bache_0785, Bache_3166.
* L-Methionine S-oxide => L-Methionine. L-Methionine + Thioredoxin disulfide + H2O <=> L-Methionine S-oxide + Thioredoxin (R02025, EC 1.8.4.14). Catalysed by L-methionine (R)-S-oxide reductase: Bache_1436.
* (2R)-3-Sulfolactate <=> 3-Sulfopyruvate. (2R)-3-Sulfolactate + NAD+ <=> 3-Sulfopyruvate + NADH + H+ (R07136, EC 1.1.1.37). Catalysed by malate dehydrogenase: Bache_0270, Bache_0106.

Modules complete in this genome
* Cysteine biosynthesis, serine => cysteine (M00021)
